MapMan bin: Protein biosynthesis > ribosome biogenesis > large ribosomal subunit (LSU) > LSU proteome > component RPL22
Species: Triticum dicoccoides
Database: MapMan bin assignment (PLAZA 5.0)
Identifier: 17.1.2.1.22
Parent bin: Protein biosynthesis > ribosome biogenesis > large ribosomal subunit (LSU) > LSU proteome

Genes assigned to this bin (4):
- LOC119329599 (60S ribosomal protein L22-2-like)
- LOC119337431 (60S ribosomal protein L22-2-like)
- LOC119362458 (60S ribosomal protein L22-2-like)
- TRIDC2AG013250
